Receptor: IL11RA
Organism: Pan troglodytes

Ligands in cell-cell communication lists:
- IL11: listed by ConnectomeDB2025; inferred from the human pair; PMID 10504396, 7670098, 10948192, 34108253, 7957045